Pyrimidine metabolism in Solanum lycopersicum
Subsystem of Solanum_lycopersicum_SEED_model (samseaver/Plant_Metabolomics_Chapter), a genome-scale metabolic model of Solanum lycopersicum. It holds 59 reactions and 27 genes.
The model file names no subsystems; reactions are grouped by the subsystem or pathway that their identifiers have in BiGG, VMH, KEGG or MetaCyc, so a group may be only a fragment of its pathway.

- H2O + UDP → Phosphate + 2 H+ + UMP in the cytosol_0. UDP phosphohydrolase (EC 3.6.1.5, 3.6.1.6), encoded by Solyc12g096560.1.1 or Solyc08g016010.2.1.
- ATP + H+ + UMP ⇌ ADP + UDP in the cytosol_0. ATP UMP phosphotransferase (EC 2.7.4.14, 2.7.4.22, 2.7.4.4), encoded by Solyc01g088480.2.1.
- H2O + UMP ⇌ Phosphate + Uridine in the cytosol_0. Uridine 5'-monophosphate phosphohydrolase (EC 3.1.3.5), encoded by Solyc06g062750.2.1 or Solyc03g121730.2.1.
- H2O + Uridine ⇌ Uracil + beta-D-Ribofuranose in the cytosol_0. Uridine ribohydrolase (EC 3.2.2.3), encoded by Solyc09g009690.2.1.
- H2O + UDP → Phosphate + 2 H+ + UMP in the Golgi_0. UDP phosphohydrolase g0 (EC 3.6.1.5, 3.6.1.6), encoded by Solyc12g096560.1.1 or Solyc08g016010.2.1.
- ATP + UDP ⇌ ADP + UTP in the cytosol_0. ATP UDP phosphotransferase (EC 2.7.4.6), encoded by Solyc08g082430.2.1 or Solyc06g071960.2.1 or Solyc03g110960.2.1 or Solyc08g008340.2.1 or Solyc01g089970.2.1.
- H2O + UTP → Phosphate + UDP + H+ in the cytosol_0. UTP phosphohydrolase (EC 3.6.1.15, 3.6.1.39, 3.6.1.5), encoded by Solyc12g096560.1.1 or Solyc08g016010.2.1.
- H2O + ATP + L-Glutamine + UTP → ADP + Phosphate + L-Glutamate + CTP + 2 H+ in the cytosol_0. UTP L glutamine amido ligase ADP forming (EC 6.3.4.2), encoded by Solyc01g079650.2.1 or Solyc01g056850.2.1 or Solyc02g082190.2.1.
- H2O + CTP → Phosphate + H+ + CDP in the cytosol_0. CTP phosphohydrolase (EC 3.6.1.15, 3.6.1.5), encoded by Solyc12g096560.1.1 or Solyc08g016010.2.1.
- ATP + CMP + H+ ⇌ ADP + CDP in the cytosol_0. ATP:CMP phosphotransferase (EC 2.7.4.14, 2.7.4.25), encoded by Solyc01g088480.2.1.
- H2O + CDP → Phosphate + CMP + 2 H+ in the cytosol_0. CDP phosphohydrolase (EC 3.6.1.5, 3.6.1.6), encoded by Solyc12g096560.1.1 or Solyc08g016010.2.1.
- ATP + CDP ⇌ ADP + CTP in the cytosol_0. ATP CDP phosphotransferase (EC 2.7.4.6), encoded by Solyc08g082430.2.1 or Solyc06g071960.2.1 or Solyc03g110960.2.1 or Solyc08g008340.2.1 or Solyc01g089970.2.1.
- ATP + UDP ⇌ ADP + UTP in the stroma_0. ATP UDP phosphotransferase d0 (EC 2.7.4.6), encoded by Solyc08g082430.2.1 or Solyc06g071960.2.1 or Solyc03g110960.2.1 or Solyc08g008340.2.1 or Solyc01g089970.2.1.
- ATP + UDP ⇌ ADP + UTP in the mitochondria_0. ATP UDP phosphotransferase m0 (EC 2.7.4.6), encoded by Solyc08g082430.2.1 or Solyc06g071960.2.1 or Solyc03g110960.2.1 or Solyc08g008340.2.1 or Solyc01g089970.2.1.
- ATP + UDP ⇌ ADP + UTP in the nucleus_0. ATP UDP phosphotransferase n0 (EC 2.7.4.6), encoded by Solyc08g082430.2.1 or Solyc06g071960.2.1 or Solyc03g110960.2.1 or Solyc08g008340.2.1 or Solyc01g089970.2.1.
- ATP + UDP ⇌ ADP + UTP in the peroxisome_0. ATP UDP phosphotransferase x0 (EC 2.7.4.6), encoded by Solyc08g082430.2.1 or Solyc06g071960.2.1 or Solyc03g110960.2.1 or Solyc08g008340.2.1 or Solyc01g089970.2.1.
- H2O + UTP → Phosphate + UDP + H+ in the Golgi_0. UTP phosphohydrolase g0 (EC 3.6.1.15, 3.6.1.39, 3.6.1.5), encoded by Solyc12g096560.1.1 or Solyc08g016010.2.1.
- H2O + CMP ⇌ Phosphate + Cytidine in the cytosol_0. Cytidine-5'-monophosphate phosphohydrolase (EC 3.1.3.5, 3.1.3.91), encoded by Solyc06g062750.2.1 or Solyc03g121730.2.1.
- H2O + CTP → Phosphate + H+ + CDP in the Golgi_0. CTP phosphohydrolase g0 (EC 3.6.1.15, 3.6.1.5), encoded by Solyc12g096560.1.1 or Solyc08g016010.2.1.
- H2O + CDP → Phosphate + CMP + 2 H+ in the Golgi_0. CDP phosphohydrolase g0 (EC 3.6.1.5, 3.6.1.6), encoded by Solyc12g096560.1.1 or Solyc08g016010.2.1.
- ATP + CDP ⇌ ADP + CTP in the stroma_0. ATP CDP phosphotransferase d0 (EC 2.7.4.6), encoded by Solyc08g082430.2.1 or Solyc06g071960.2.1 or Solyc03g110960.2.1 or Solyc08g008340.2.1 or Solyc01g089970.2.1.
- ATP + CDP ⇌ ADP + CTP in the mitochondria_0. ATP CDP phosphotransferase m0 (EC 2.7.4.6), encoded by Solyc08g082430.2.1 or Solyc06g071960.2.1 or Solyc03g110960.2.1 or Solyc08g008340.2.1 or Solyc01g089970.2.1.
- ATP + CDP ⇌ ADP + CTP in the nucleus_0. ATP CDP phosphotransferase n0 (EC 2.7.4.6), encoded by Solyc08g082430.2.1 or Solyc06g071960.2.1 or Solyc03g110960.2.1 or Solyc08g008340.2.1 or Solyc01g089970.2.1.
- ATP + CDP ⇌ ADP + CTP in the peroxisome_0. ATP CDP phosphotransferase x0 (EC 2.7.4.6), encoded by Solyc08g082430.2.1 or Solyc06g071960.2.1 or Solyc03g110960.2.1 or Solyc08g008340.2.1 or Solyc01g089970.2.1.
- H2O + 2 ATP + L-Glutamine + H2CO3 → 2 ADP + Phosphate + L-Glutamate + 2 H+ + Carbamoylphosphate in the stroma_0. hydrogen carbonate L glutamine amido ligase ADP forming carbamate phosphorylating d0 (EC 6.3.5.5), encoded by Solyc03g115630.2.1 or Solyc06g075340.2.1.
- L-Aspartate + Carbamoylphosphate ⇌ Phosphate + H+ + N-Carbamoyl-L-aspartate in the stroma_0. Carbamoyl-phosphate:L-aspartate carbamoyltransferase (EC 2.1.3.2), encoded by Solyc11g006350.1.1.
- H2O + S-Dihydroorotate ⇌ H+ + N-Carbamoyl-L-aspartate in the stroma_0. (S)-Dihydroorotate amidohydrolase (EC 3.5.2.3), encoded by unknown gene.
- NADP + Hydrouracil ⇌ NADPH + H+ + Uracil in the stroma_0. 5,6-Dihydrouracil:NADP+ oxidoreductase (EC 1.3.1.2), encoded by Solyc03g097910.2.1.
- Uracil + PRPP → PPi + H+ + UMP in the stroma_0. UMP diphosphate phospho alpha D ribosyltransferase d0 (EC 2.4.2.9), encoded by Solyc09g011300.2.1.
- H2O + H+ + dCMP → NH3 + dUMP in the cytosol_0. dCMP aminohydrolase (EC 3.5.4.12), encoded by Solyc03g111350.2.1.
- 5-10-Methylenetetrahydrofolate + dUMP → dTMP + Dihydrofolate in the cytosol_0. 5,10-Methylenetetrahydrofolate:dUMP C-methyltransferase (EC 2.1.1.45), encoded by Solyc01g109830.2.1.
- ATP + H+ + dTMP ⇌ ADP + dTDP in the cytosol_0. ATP:dTMP phosphotransferase (EC 2.7.4.12, 2.7.4.13, 2.7.4.9), encoded by Solyc07g048010.2.1.
- H2O + dTDP → Phosphate + 2 H+ + dTMP in the cytosol_0. dTDP phosphohydrolase (EC 3.6.1.5, 3.6.1.6), encoded by Solyc12g096560.1.1 or Solyc08g016010.2.1.
- ATP + dTDP ⇌ ADP + TTP in the cytosol_0. ATP dTDP phosphotransferase (EC 2.7.4.6), encoded by Solyc08g082430.2.1 or Solyc06g071960.2.1 or Solyc03g110960.2.1 or Solyc08g008340.2.1 or Solyc01g089970.2.1.
- H2O + TTP → Phosphate + H+ + dTDP in the cytosol_0. dTTP nucleotidohydrolase (EC 3.6.1.15, 3.6.1.39, 3.6.1.5), encoded by Solyc12g096560.1.1 or Solyc08g016010.2.1.
- PRPP + Orotate → PPi + H+ + Orotidylic acid in the cytosol_0. Orotidine 5 phosphate diphosphate phospho alpha D ribosyl transferase (EC 2.4.2.10), encoded by Solyc11g068830.1.1.
- H+ + Orotidylic acid → CO2 + UMP in the cytosol_0. orotidine 5 phosphate carboxy lyase UMP forming (EC 4.1.1.23), encoded by Solyc11g068830.1.1.
- H2O + S-Dihydroorotate ⇌ H+ + N-Carbamoyl-L-aspartate in the cytosol_0. (S)-Dihydroorotate amidohydrolase (EC 3.5.2.3), encoded by unknown gene.
- ATP + dTDP ⇌ ADP + TTP in the stroma_0. ATP dTDP phosphotransferase d0 (EC 2.7.4.6), encoded by Solyc08g082430.2.1 or Solyc06g071960.2.1 or Solyc03g110960.2.1 or Solyc08g008340.2.1 or Solyc01g089970.2.1.
- ATP + dTDP ⇌ ADP + TTP in the nucleus_0. ATP dTDP phosphotransferase n0 (EC 2.7.4.6), encoded by Solyc08g082430.2.1 or Solyc06g071960.2.1 or Solyc03g110960.2.1 or Solyc08g008340.2.1 or Solyc01g089970.2.1.
- ATP + dTDP ⇌ ADP + TTP in the peroxisome_0. ATP dTDP phosphotransferase x0 (EC 2.7.4.6), encoded by Solyc08g082430.2.1 or Solyc06g071960.2.1 or Solyc03g110960.2.1 or Solyc08g008340.2.1 or Solyc01g089970.2.1.
- ATP + H+ + dTMP ⇌ ADP + dTDP in the mitochondria_0. ATP:dTMP phosphotransferase (EC 2.7.4.12, 2.7.4.13, 2.7.4.9), encoded by Solyc07g048010.2.1.
- ATP + dTDP ⇌ ADP + TTP in the mitochondria_0. ATP dTDP phosphotransferase m0 (EC 2.7.4.6), encoded by Solyc08g082430.2.1 or Solyc06g071960.2.1 or Solyc03g110960.2.1 or Solyc08g008340.2.1 or Solyc01g089970.2.1.
- H2O + TTP → Phosphate + H+ + dTDP in the Golgi_0. dTTP nucleotidohydrolase (EC 3.6.1.15, 3.6.1.39, 3.6.1.5), encoded by Solyc12g096560.1.1 or Solyc08g016010.2.1.
- H2O + dTDP → Phosphate + 2 H+ + dTMP in the Golgi_0. dTDP phosphohydrolase g0 (EC 3.6.1.5, 3.6.1.6), encoded by Solyc12g096560.1.1 or Solyc08g016010.2.1.
- H2O + Hydrouracil → H+ + 3-Ureidopropanoate in the cytosol_0. 5,6-Dihydrouracil amidohydrolase (EC 3.5.2.2), encoded by Solyc11g064920.1.1.
- H2O + 2 H+ + 3-Ureidopropanoate → CO2 + NH3 + beta-Alanine in the cytosol_0. N-Carbamoyl-beta-alanine amidohydrolase (EC 3.5.1.6), encoded by Solyc10g047630.1.1.
- H2O + Hydrouracil → H+ + 3-Ureidopropanoate in the endoplasmic_Reticulum_0. 5,6-Dihydrouracil amidohydrolase (EC 3.5.2.2), encoded by Solyc11g064920.1.1.
- ATP + dCDP ⇌ ADP + dCTP in the cytosol_0. ATP dCDP phosphotransferase (EC 2.7.4.6), encoded by Solyc08g082430.2.1 or Solyc06g071960.2.1 or Solyc03g110960.2.1 or Solyc08g008340.2.1 or Solyc01g089970.2.1.
- ATP + dCDP ⇌ ADP + dCTP in the stroma_0. ATP dCDP phosphotransferase d0 (EC 2.7.4.6), encoded by Solyc08g082430.2.1 or Solyc06g071960.2.1 or Solyc03g110960.2.1 or Solyc08g008340.2.1 or Solyc01g089970.2.1.
- ATP + dCDP ⇌ ADP + dCTP in the mitochondria_0. ATP dCDP phosphotransferase m0 (EC 2.7.4.6), encoded by Solyc08g082430.2.1 or Solyc06g071960.2.1 or Solyc03g110960.2.1 or Solyc08g008340.2.1 or Solyc01g089970.2.1.
- ATP + dCDP ⇌ ADP + dCTP in the nucleus_0. ATP dCDP phosphotransferase n0 (EC 2.7.4.6), encoded by Solyc08g082430.2.1 or Solyc06g071960.2.1 or Solyc03g110960.2.1 or Solyc08g008340.2.1 or Solyc01g089970.2.1.
- ATP + dCDP ⇌ ADP + dCTP in the peroxisome_0. ATP dCDP phosphotransferase x0 (EC 2.7.4.6), encoded by Solyc08g082430.2.1 or Solyc06g071960.2.1 or Solyc03g110960.2.1 or Solyc08g008340.2.1 or Solyc01g089970.2.1.
- ATP + dUDP ⇌ ADP + dUTP in the cytosol_0. ATP dUDP phosphotransferase (EC 2.7.4.6), encoded by Solyc08g082430.2.1 or Solyc06g071960.2.1 or Solyc03g110960.2.1 or Solyc08g008340.2.1 or Solyc01g089970.2.1.
- H2O + dUTP → PPi + 2 H+ + dUMP in the cytosol_0. dUTP nucleotidohydrolase (EC 3.6.1.19, 3.6.1.23), encoded by Solyc01g097970.2.1 or Solyc01g100030.2.1.
- ATP + dUDP ⇌ ADP + dUTP in the stroma_0. ATP dUDP phosphotransferase d0 (EC 2.7.4.6), encoded by Solyc08g082430.2.1 or Solyc06g071960.2.1 or Solyc03g110960.2.1 or Solyc08g008340.2.1 or Solyc01g089970.2.1.
- ATP + dUDP ⇌ ADP + dUTP in the mitochondria_0. ATP dUDP phosphotransferase m0 (EC 2.7.4.6), encoded by Solyc08g082430.2.1 or Solyc06g071960.2.1 or Solyc03g110960.2.1 or Solyc08g008340.2.1 or Solyc01g089970.2.1.
- ATP + dUDP ⇌ ADP + dUTP in the nucleus_0. ATP dUDP phosphotransferase n0 (EC 2.7.4.6), encoded by Solyc08g082430.2.1 or Solyc06g071960.2.1 or Solyc03g110960.2.1 or Solyc08g008340.2.1 or Solyc01g089970.2.1.
- ATP + dUDP ⇌ ADP + dUTP in the peroxisome_0. ATP dUDP phosphotransferase x0 (EC 2.7.4.6), encoded by Solyc08g082430.2.1 or Solyc06g071960.2.1 or Solyc03g110960.2.1 or Solyc08g008340.2.1 or Solyc01g089970.2.1.

Genes: Solyc12g096560.1.1, Solyc08g016010.2.1, Solyc08g082430.2.1, Solyc06g071960.2.1, Solyc03g110960.2.1, Solyc08g008340.2.1, Solyc01g089970.2.1, Solyc01g088480.2.1, Solyc06g062750.2.1, Solyc03g121730.2.1, Solyc01g079650.2.1, Solyc01g056850.2.1, Solyc02g082190.2.1, Solyc03g115630.2.1, Solyc06g075340.2.1, Solyc10g047630.1.1, Solyc11g068830.1.1, Solyc09g011300.2.1, Solyc03g097910.2.1, Solyc11g006350.1.1, Solyc03g111350.2.1, Solyc07g048010.2.1, Solyc01g097970.2.1, Solyc01g100030.2.1, Solyc01g109830.2.1, Solyc11g064920.1.1, Solyc09g009690.2.1